A KEGG organism pathway
Organism: Paracoccus versutus (Prokaryotes > Bacteria > Alphaproteobacteria > Paracoccus)
Genes are placed on KEGG's reference pathway by orthology. The organism may not use every step.

[Reactions]
1D-myo-Inositol 3-phosphate => myo-Inositol. 1D-myo-Inositol 3-phosphate + H2O <=> myo-Inositol + Orthophosphate (R01187, EC 3.1.3.25). Catalysed by myo-inositol-1(or 4)-monophosphatase: E3U25_16840, E3U25_20815.
Inositol 1-phosphate => myo-Inositol. Inositol 1-phosphate + H2O <=> myo-Inositol + Orthophosphate (R01185, EC 3.1.3.25). Catalysed by myo-inositol-1(or 4)-monophosphatase: E3U25_16840, E3U25_20815.
myo-Inositol <=> 2,4,6/3,5-Pentahydroxycyclohexanone. myo-Inositol + NAD+ <=> 2,4,6/3,5-Pentahydroxycyclohexanone + NADH + H+ (R01183, EC 1.1.1.18). Catalysed by myo-inositol 2-dehydrogenase / D-chiro-inositol 1-dehydrogenase: iolG (E3U25_05600), E3U25_05655.
2,4,6/3,5-Pentahydroxycyclohexanone <=> 3D-3,5/4-Trihydroxycyclohexane-1,2-dione. 2,4,6/3,5-Pentahydroxycyclohexanone <=> 3D-3,5/4-Trihydroxycyclohexane-1,2-dione + H2O (R02782, EC 4.2.1.44). Catalysed by inosose dehydratase: iolE (E3U25_05590).
3D-3,5/4-Trihydroxycyclohexane-1,2-dione => 5-Deoxy-D-glucuronate. 3D-3,5/4-Trihydroxycyclohexane-1,2-dione + H2O <=> 5-Deoxy-D-glucuronate (R08603, EC 3.7.1.22). Catalysed by 3D-(3,5/4)-trihydroxycyclohexane-1,2-dione acylhydrolase (decyclizing): iolD (E3U25_05595).
5-Deoxy-D-glucuronate <=> 2-Deoxy-5-keto-D-gluconic acid (R08503, EC 5.3.1.30). Catalysed by 5-deoxy-glucuronate isomerase: iolB (E3U25_05560).
2-Deoxy-5-keto-D-gluconic acid => 2-Deoxy-5-keto-D-gluconic acid 6-phosphate. 2-Deoxy-5-keto-D-gluconic acid + ATP <=> 2-Deoxy-5-keto-D-gluconic acid 6-phosphate + ADP (R05661, EC 2.7.1.92). Catalysed by 5-dehydro-2-deoxygluconokinase: iolC (E3U25_05570).
3-Oxopropanoate => Acetyl-CoA. 3-Oxopropanoate + CoA + NAD+ <=> Acetyl-CoA + CO2 + NADH + H+ (R00705, EC 1.2.1.18, 1.2.1.27). Catalysed by malonate-semialdehyde dehydrogenase (acetylating) / methylmalonate-semialdehyde dehydrogenase: E3U25_09865.
3-Oxopropanoate => Acetyl-CoA. 3-Oxopropanoate + CoA + NADP+ <=> Acetyl-CoA + CO2 + NADPH + H+ (R00706, EC 1.2.1.18). Catalysed by malonate-semialdehyde dehydrogenase (acetylating) / methylmalonate-semialdehyde dehydrogenase: E3U25_09865.
Glycerone phosphate => D-Glyceraldehyde 3-phosphate. D-Glyceraldehyde 3-phosphate <=> Glycerone phosphate (R01015, EC 5.3.1.1). Catalysed by triosephosphate isomerase (TIM): E3U25_04145.
myo-Inositol 4-phosphate => myo-Inositol. myo-Inositol 4-phosphate + H2O <=> myo-Inositol + Orthophosphate (R01186, EC 3.1.3.25). Catalysed by myo-inositol-1(or 4)-monophosphatase: E3U25_16840, E3U25_20815.
1D-chiro-Inositol <=> 1-Keto-D-chiro-inositol. 1D-chiro-Inositol + NAD+ <=> 1-Keto-D-chiro-inositol + NADH + H+ (R09951, EC 1.1.1.369). Catalysed by myo-inositol 2-dehydrogenase / D-chiro-inositol 1-dehydrogenase: iolG, E3U25_05655.

Name of this pathway: Inositol phosphate metabolism - Paracoccus versutus
KEGG pathway pver00562
Class: Metabolism > Carbohydrate metabolism
